Reactions with no subsystem in Cenarchaeum symbiosum (strain A)
Subsystem of Path2Models BMID000000141317, a genome-scale metabolic model of Cenarchaeum symbiosum (strain A). It holds 12 reactions and 19 genes.

reaction | equation | compartment | EC | gene rule | PMID
MNXR56677_i: succinate:acceptor oxidoreductase | AH2 + fumarate(2-) <-> succinate(2-) + an oxidized electron acceptor | intracellular | 1.3.99.1 | CENSYa_1702 or CENSYa_1703 or CENSYa_1704 or CENSYa_1705 or CENSYa_1706 | -
MNXR56370_i: 2-Acetolactate pyruvate-lyase (carboxylating) | pyruvate + 2-Hydroxyethyl-ThPP <-> H(+) + 2-acetyllactate + Thiamine diphosphate | intracellular | 2.2.1.6 | CENSYa_0614 or CENSYa_0615 | -
MNXR30608_i: citrate hydroxymutase | isocitrate(3-) <-> citrate | intracellular | 4.2.1.3 | CENSYa_0071 | -
MNXR1171_i: citrate oxaloacetate-lyase (forming acetate from the pro-S carboxymethyl group of citrate) | citrate <-> acetate + oxaloacetate | intracellular | 4.1.3.6 | CENSYa_1752 or CENSYa_0802 | -
MNXR48458_i: 2-oxoglutarate:[dihydrolipoyllysine-residue succinyltransferase]-lipoyllysine 2-oxidoreductase (decarboxylating, acceptor-succinylating) | 2 H(+) + 2-oxoglutarate + Enzyme N6-(lipoyl)lysine <-> CO(2) + [Dihydrolipoyllysine-residue succinyltransferase] S-succinyldihydrolipoyllysine | intracellular | 1.2.4.2 | CENSYa_0310 or CENSYa_0311 | -
MNXR595_i: 2-Oxoglutarate dehydrogenase complex | CoA + 2-oxoglutarate + NAD(+) <-> NADH(2-) + CO(2) + succinyl-CoA(5-) | intracellular | 1.2.1.52, 1.2.4.2, 1.8.1.4, 2.3.1.61 | CENSYa_0310 or CENSYa_0311 | -
MNXR5662_i: RXN-13158.c | NAD(+) + (2R,3S)-3-isopropylmalate(2-) <-> NADH(2-) + CO(2) + 4-methyl-2-oxopentanoate | intracellular | 1.1.1.85 | CENSYa_0612 | -
MNXR2968_i: L-Histidinol:NAD+ oxidoreductase | 3 H(+) + 2 NADH(2-) + L-histidine zwitterion <-> L-histidinol(1+) + H2O + 2 NAD(+) | intracellular | 1.1.1.23 | CENSYa_2036 | -
MNXR6217_i: 3-isopropylmalate dehydratase | (2S)-2-isopropylmalate(2-) <-> (2R,3S)-3-isopropylmalate(2-) | intracellular | 4.2.1.33 | CENSYa_1484 or CENSYa_1486 or CENSYa_1485 or CENSYa_1487 | -
BIOMASS_REACTION | glycine + L-tyrosine zwitterion + L-aspartate(1-) + L-lysinium(1+) + L-threonine zwitterion + L-isoleucine zwitterion + L-leucine zwitterion + L-valine zwitterion + L-argininium(1+) + L-asparagine zwitterion + glutamate(1-) + L-glutamine zwitterion + L-proline + L-histidine zwitterion + L-alanine zwitterion + L-serine + L-cysteine zwitterion + L-methionine zwitterion + L-phenylalanine + L-tryptophan zwitterion + AMP + GMP(3-) + CMP + UMP(2-) + dAMP + dGMP(2-) + dCMP(2-) + dTMP + glycogen + ATP -> ADP + phosphate + biomass | biomass | - | - | -
MNXR48675_i: biotin-carboxyl-carrier-protein:carbon-dioxide ligase (ADP-forming) | ATP + bicarbonate + Holo-[carboxylase] <-> Carboxybiotin-carboxyl-carrier protein + ADP + phosphate | intracellular | 6.3.4.14 | CENSYa_1661 | -
MNXR48676_i: Acetyl-CoA:carbon-dioxide ligase (ADP-forming) | acetyl-CoA(4-) + Carboxybiotin-carboxyl-carrier protein <-> malonyl-CoA(5-) + Holo-[carboxylase] | intracellular | 6.4.1.2 | CENSYa_1661 | -